Auxin transport

Organism: Cannabis sativa
Source: Plant Reactome R-CSC-8868860; GO: auxin transport (GO:0060918)

Inferred computationally, by protein orthology, from the curated rice pathway; names of forms and residue numbers follow that pathway's proteins.

Part of: Hormone signaling, transport, and metabolism
Sub-pathways:
- Polar auxin transport
- Intracellular auxin transport

Members (sub-pathways included) (14): LOC115694698, LOC115698524, LOC115699589, LOC115711649, LOC115712109, LOC115717094, LOC115724649, evm.TU.01.2963, evm.TU.03.180, evm.TU.06.1471, evm.TU.06.1548, evm.TU.06.536, evm.TU.06.540, novel_gene_2132_5bd9a17a